MapMan bin: DNA > synthesis/chromatin structure > histone > core > H2A;DNA > synthesis/chromatin structure
Species: Chlamydomonas reinhardtii
Database: MapMan bin assignment (MapMan 3, JGI v5.5)
Parent bin: DNA > synthesis/chromatin structure > histone > core > H2A;DNA
Child terms with annotated genes: DNA > synthesis/chromatin structure > histone > core > H2A;DNA > synthesis/chromatin structure > histone (28); DNA > synthesis/chromatin structure > histone > core > H2A;DNA > synthesis/chromatin structure > histone;DNA (1)

DNA > synthesis/chromatin structure > histone > core > H2A;DNA > synthesis/chromatin structure > histone (28):
CHLRE_06g264750v5, CHLRE_06g264950v5, CHLRE_06g265350v5, CHLRE_06g266700v5, CHLRE_06g268050v5, CHLRE_06g268300v5, CHLRE_06g271350v5, CHLRE_06g273900v5, CHLRE_06g274200v5, CHLRE_06g274800v5, CHLRE_06g275850v5, CHLRE_06g276500v5, CHLRE_06g276950v5, CHLRE_12g504500v5, CHLRE_12g504750v5, CHLRE_12g505550v5, CHLRE_12g506250v5, CHLRE_13g567700v5, CHLRE_13g570100v5, CHLRE_13g590800v5, CHLRE_13g591150v5, CHLRE_17g708550v5, CHLRE_17g709200v5, CHLRE_17g710400v5, CHLRE_17g711700v5,
CHLRE_17g713400v5, CHLRE_17g714100v5, CHLRE_17g714500v5

DNA > synthesis/chromatin structure > histone > core > H2A;DNA > synthesis/chromatin structure > histone;DNA (1):
CHLRE_05g241634v5
